Glycolysis in Cnemophilus loriae

Class: Carbohydrate degradation. Proteins placed by automatic annotation (unreviewed entries).

Sub-pathway: D-glyceraldehyde 3-phosphate and glycerone phosphate from D-glucose
Step 1 of 4: hexokinase (EC 2.7.1.1); glucokinase (EC 2.7.1.2). Genes: Hk1 (CNELOR_R12216, A0A7K8AEB7), Hk2 (CNELOR_R13076, A0A7K8AXI6)
  D-glucose + ATP = D-glucose 6-phosphate + ADP + H(+) [RHEA:17825]
  a D-hexose + ATP = a D-hexose 6-phosphate + ADP + H(+) [RHEA:22740]
  D-fructose + ATP = D-fructose 6-phosphate + ADP + H(+) [RHEA:16125]
Step 1 of 4: hexokinase (EC 2.7.1.1); glucokinase (EC 2.7.1.2); mannokinase (EC 2.7.1.7). Genes: Gck (CNELOR_R11759, A0A7K8ACP1), Hk3 (CNELOR_R00155, A0A7K8ANA8)
  D-glucose + ATP = D-glucose 6-phosphate + ADP + H(+) [RHEA:17825]
  a D-hexose + ATP = a D-hexose 6-phosphate + ADP + H(+) [RHEA:22740]
  D-fructose + ATP = D-fructose 6-phosphate + ADP + H(+) [RHEA:16125]
  D-mannose + ATP = D-mannose 6-phosphate + ADP + H(+) [RHEA:11028]
Step 2 of 4: glucose-6-phosphate isomerase (EC 5.3.1.9). Genes: Gpi (CNELOR_R02702, A0A7K8B006)
  alpha-D-glucose 6-phosphate = beta-D-fructose 6-phosphate [RHEA:11816]
Step 3 of 4: 6-phosphofructokinase (EC 2.7.1.11). Genes: Pfkp (CNELOR_R08612, A0A7K8AF30), Pfkl_0 (CNELOR_R05684, A0A7K8AGT3), Pfkl_1 (CNELOR_R05685, A0A7K8AIU8), Pfkm_0 (CNELOR_R02534, A0A7K8BAH7), Pfkm_1 (CNELOR_R02535, A0A7K8BBD9)
  beta-D-fructose 6-phosphate + ATP = beta-D-fructose 1,6-bisphosphate + ADP + H(+) [RHEA:16109]
Step 4 of 4: fructose-bisphosphate aldolase (EC 4.1.2.13). Genes: Aldoc (CNELOR_R01722, A0A7K8AEE6), Aldob (CNELOR_R08809, A0A7K8AGD9)
  beta-D-fructose 1,6-bisphosphate = D-glyceraldehyde 3-phosphate + dihydroxyacetone phosphate [RHEA:14729]

Sub-pathway: D-glyceraldehyde 3-phosphate from glycerone phosphate
Step 1 of 1: triose-phosphate isomerase (EC 5.3.1.1); methylglyoxal synthase (EC 4.2.3.3). Genes: Tpi1 (CNELOR_R12801, A0A7K8AK31)
  D-glyceraldehyde 3-phosphate = dihydroxyacetone phosphate [RHEA:18585]
  dihydroxyacetone phosphate = methylglyoxal + phosphate [RHEA:17937]

Sub-pathway: pyruvate from D-glyceraldehyde 3-phosphate
Step 1 of 5: glyceraldehyde-3-phosphate dehydrogenase (phosphorylating) (EC 1.2.1.12); glyceraldehyde-3-phosphate dehydrogenase (NAD(P)(+)) (phosphorylating) (EC 1.2.1.59). Genes: Gapdh (CNELOR_R08104, A0A7K8B836)
  D-glyceraldehyde 3-phosphate + phosphate + NAD(+) = (2R)-3-phospho-glyceroyl phosphate + NADH + H(+) [RHEA:10300]
  S-nitroso-L-cysteinyl-[GAPDH] + L-cysteinyl-[protein] = L-cysteinyl-[GAPDH] + S-nitroso-L-cysteinyl-[protein] [RHEA:66684]
Step 2 of 5: phosphoglycerate kinase (EC 2.7.2.3). Genes: Pgk (CNELOR_R12882, A0A7K8B8P8)
  (2R)-3-phosphoglycerate + ATP = (2R)-3-phospho-glyceroyl phosphate + ADP [RHEA:14801]
Step 4 of 5: phosphopyruvate hydratase (EC 4.2.1.11). Genes: Eno1 (CNELOR_R11447, A0A7K8B3T0)
  (2R)-2-phosphoglycerate = phosphoenolpyruvate + H2O [RHEA:10164]
Step 5 of 5: pyruvate kinase (EC 2.7.1.40). Genes: Pkm (CNELOR_R02397, A0A7K8AE92)
  pyruvate + ATP = phosphoenolpyruvate + ADP + H(+) [RHEA:18157]

Not placed at a step:
Other members. Genes: Eno2 (CNELOR_R12802, A0A7K8AN21)
